Organism: Zoysia japonica ssp. nagirizaki
Source: MapMan bin assignment (PLAZA 5.0)

Genes assigned to this bin (1):
- Zjn_sc00013.1.g09140.1.sm.mkhc

MapMan bin: Protein biosynthesis > organelle machinery > plastidial ribosome > large ribosomal subunit proteome > component psRPL18
Identifier: 17.7.2.1.16
Parent bin: Protein biosynthesis > organelle machinery > plastidial ribosome > large ribosomal subunit proteome
